Cell cycle organisation > mitosis and meiosis > meiotic recombination > DNA strand exchange
Spirodela polyrhiza, MapMan bin assignment (PLAZA 5.0)

Identifier: 13.3.5.4
Parent bin: Cell cycle organisation > mitosis and meiosis > meiotic recombination
Child terms with annotated genes: Cell cycle organisation > mitosis and meiosis > meiotic recombination > DNA strand exchange > recombinase (DMC1) (1); Cell cycle organisation > mitosis and meiosis > meiotic recombination > DNA strand exchange > DMC1-recruitment protein (BRCA2) (1); Cell cycle organisation > mitosis and meiosis > meiotic recombination > DNA strand exchange > RAD51c-XRCC3 accessory DSB repair heterodimer (2); Cell cycle organisation > mitosis and meiosis > meiotic recombination > DNA strand exchange > RPA presynaptic filament assembly factor complex (5); Cell cycle organisation > mitosis and meiosis > meiotic recombination > DNA strand exchange > HOP2-MND1 presynaptic filament stabilization complex (2)

Cell cycle organisation > mitosis and meiosis > meiotic recombination > DNA strand exchange > recombinase (DMC1) (1):
Spipo2G0019600

Cell cycle organisation > mitosis and meiosis > meiotic recombination > DNA strand exchange > DMC1-recruitment protein (BRCA2) (1):
Spipo23G0041400

Cell cycle organisation > mitosis and meiosis > meiotic recombination > DNA strand exchange > RAD51c-XRCC3 accessory DSB repair heterodimer (2):
- Spipo5G0005900
- Spipo1G0088700

Cell cycle organisation > mitosis and meiosis > meiotic recombination > DNA strand exchange > RPA presynaptic filament assembly factor complex (5):
Spipo0G0015300 Spipo10G0010000 Spipo14G0007400 Spipo2G0085400 Spipo4G0001200

Cell cycle organisation > mitosis and meiosis > meiotic recombination > DNA strand exchange > HOP2-MND1 presynaptic filament stabilization complex (2):
Spipo14G0014900, Spipo15G0030800
